AGORA2 Klebsiella pneumoniae ERR2221368: Methionine and cysteine metabolism
Organism: Klebsiella pneumoniae ERR2221368
27 reactions and 23 genes.
Reactions are grouped by the subsystem they have in other AGORA2 strains.

1. 2-Hydroxy-3-keto-5-methylthiopentenyl-1-phosphate isomerase, EC 5.3.2.5
   2-Hydroxy-3-keto-5-methylthiopentenyl-1-phosphate → 2,3-diketo-5-methylthio-1-phosphopentane  (cytoplasm)
   Genes: ERR2221368.contigs.RAST.CDS.2024
   MetaNetX MNXR20759

2. Acireductone Synthase (Homo Sapiens)
   2,3-diketo-5-methylthio-1-phosphopentane + H2O → 1,2-Dihydroxy-5-(Methylthio)Pent-1-En-3-One + H+ + phosphate  (cytoplasm)
   Genes: ERR2221368.contigs.RAST.CDS.2024
   MetaNetX MNXR71471

3. Acireductone Dixoygenase 1 (Homo Sapiens)
   1,2-Dihydroxy-5-(Methylthio)Pent-1-En-3-One + O2 → 2-keto-4-methylthiobutyrate + Formate + H+  (cytoplasm)
   Genes: ERR2221368.contigs.RAST.CDS.2025
   MetaNetX MNXR81721

4. 2-keto-4-methylthiobutyrate transamination, EC 2.6.1.5, 2.6.1.57
   2-keto-4-methylthiobutyrate + L-glutamate → 2-Oxoglutarate + L-methionine  (cytoplasm)
   Genes: ERR2221368.contigs.RAST.CDS.2023
   KEGG R07396; MetaNetX MNXR95923

5. Methionine Adenosyltransferase, EC 2.5.1.6
   ATP + H2O + L-methionine → S-Adenosyl-L-methionine + phosphate + Diphosphate  (cytoplasm)
   Genes: ERR2221368.contigs.RAST.CDS.2115
   Rhea 21083; KEGG R00177; MetaNetX MNXR101407

6. Methyltransferase, EC 2.1.1.-
   5 Methyltetrahydropteroyltri L glutamate + S-Adenosyl-L-homocysteine + H+ ⇌ S-Adenosyl-L-methionine + Tetrahydropteroyltri L glutamate  (cytoplasm)
   Genes: ERR2221368.contigs.RAST.CDS.4494 or ERR2221368.contigs.RAST.CDS.416
   MetaNetX MNXR29256

7. homocysteine S-methyltransferase, EC 2.1.1.10
   S-Adenosyl-L-methionine + L-homocysteine → S-Adenosyl-L-homocysteine + H+ + L-methionine  (cytoplasm)
   Genes: ERR2221368.contigs.RAST.CDS.1826
   MetaNetX MNXR2929

8. Adenosylhomocysteinase, EC 3.3.1.1
   S-Adenosyl-L-homocysteine + H2O ⇌ Adenosine + L-homocysteine  (cytoplasm)
   Genes: ERR2221368.contigs.RAST.CDS.4141
   MetaNetX MNXR578

9. Cystathionine Beta-Synthase, EC 4.2.1.22
   L-homocysteine + L-serine → L-cystathionine + H2O  (cytoplasm)
   Genes: ERR2221368.contigs.RAST.CDS.760
   Rhea 10115; KEGG R01290; MetaNetX MNXR97019

10. Cystathionine G-Lyase, EC 4.4.1.1
   L-cystathionine + H2O → 2-Oxobutanoate + L-cysteine + Ammonium  (cytoplasm)
   Genes: ERR2221368.contigs.RAST.CDS.761
   Rhea 14008; KEGG R01001; MetaNetX MNXR97012

11. O-succinylhomoserine lyase (elimination), reversible, EC 4.2.99.9
   H2O + O-Succinyl-L-homoserine ⇌ 2-Oxobutanoate + H+ + Ammonium + Succinate  (cytoplasm)
   Genes: ERR2221368.contigs.RAST.CDS.231
   MetaNetX MNXR84197

12. O-succinylhomoserine lyase reversible, EC 4.2.99.9
   L-cysteine + O-Succinyl-L-homoserine ⇌ L-cystathionine + H+ + Succinate  (cytoplasm)
   Genes: ERR2221368.contigs.RAST.CDS.231
   MetaNetX MNXR15065

13. cystathionine b-lyase, EC 4.4.1.8
   L-cystathionine + H2O → L-homocysteine + Ammonium + Pyruvate  (cytoplasm)
   Genes: ERR2221368.contigs.RAST.CDS.780
   MetaNetX MNXR93712

14. Homocysteine Methyltransferase, EC 2.1.1.10
   L-homocysteine + S-Methyl-L-methionine → H+ + 2 L-methionine  (cytoplasm)
   Genes: ERR2221368.contigs.RAST.CDS.1826
   MetaNetX MNXR2930

15. L-methionine-S-oxide reductase, reversible, EC 1.8.4.13, 1.8.4.14
   L-Methionine Sulfoxide + Reduced thioredoxin ⇌ H2O + L-methionine + Oxidized thioredoxin  (cytoplasm)
   Genes: ERR2221368.contigs.RAST.CDS.1145
   MetaNetX MNXR83306

16. 5-MethyltetrahydrofolateL-homocysteine S-methyltransferase, EC 2.1.1.13
   5-Methyltetrahydrofolate + L-homocysteine ⇌ H+ + L-methionine + 5,6,7,8-Tetrahydrofolate  (cytoplasm)
   Genes: ERR2221368.contigs.RAST.CDS.3655
   MetaNetX MNXR3495

17. cysteine synthase (Thiosulfate), EC 2.5.1.47
   O-Acetyl-L-serine + Reduced thioredoxin + thiosulfate(2-) ⇌ Acetate + L-cysteine + H+ + Sulfite + Oxidized thioredoxin  (cytoplasm)
   Genes: ERR2221368.contigs.RAST.CDS.748
   MetaNetX MNXR82091

18. Cysteine Desulfhydrase, EC 4.4.1.1
   L-cysteine + H2O → Hydrogen sulfide + Ammonium + Pyruvate  (cytoplasm)
   Genes: ERR2221368.contigs.RAST.CDS.761 or ERR2221368.contigs.RAST.CDS.780
   MetaNetX MNXR82085

19. cysteine synthase, EC 2.5.1.47
   O-Acetyl-L-serine + Hydrogen sulfide → Acetate + L-cysteine + H+  (cytoplasm)
   Genes: ERR2221368.contigs.RAST.CDS.748 or ERR2221368.contigs.RAST.CDS.740
   MetaNetX MNXR30965

20. O-Acetyl-L-homoserine succinate-lyase (adding cysteine), EC 2.5.1.48
   O-Acetyl-L-homoserine + L-cysteine → Acetate + L-cystathionine + H+  (cytoplasm)
   Genes: ERR2221368.contigs.RAST.CDS.231
   MetaNetX MNXR79604

21. 5 methyltetrahydropteroyltriglutamate homocysteine S methyltransferase, EC 2.1.1.14
   5 Methyltetrahydropteroyltri L glutamate + L-homocysteine → L-methionine + Tetrahydropteroyltri L glutamate  (cytoplasm)
   Genes: ERR2221368.contigs.RAST.CDS.4494 or ERR2221368.contigs.RAST.CDS.416
   MetaNetX MNXR7613

22. S-adenosylhomocysteine nucleosidase reversible, EC 3.2.2.9
   S-Adenosyl-L-homocysteine + H2O ⇌ Adenine + S-Ribosyl-L-homocysteine  (cytoplasm)
   Genes: ERR2221368.contigs.RAST.CDS.2739 and ERR2221368.contigs.RAST.CDS.2739
   MetaNetX MNXR579

23. S-ribosylhomocysteine cleavage enzyme, EC 4.4.1.21
   S-Ribosyl-L-homocysteine → 4,5-dihydroxy-2,3-pentanedione + L-homocysteine  (cytoplasm)
   Genes: ERR2221368.contigs.RAST.CDS.3416
   MetaNetX MNXR4623

24. homoserine O-succinyltransferase, EC 2.3.1.46
   L-homoserine + Succinyl-CoA → CoA + O-Succinyl-L-homoserine  (cytoplasm)
   Genes: ERR2221368.contigs.RAST.CDS.3660
   MetaNetX MNXR3051

25. RE3009C
   Phosphoadenosine phosphosulfate + Reduced thioredoxin → 2 H+ + adenosine 3,5-bismonophosphate(4-) + Sulfite + Oxidized thioredoxin  (cytoplasm)
   Genes: unknown gene and ERR2221368.contigs.RAST.CDS.3321
   MetaNetX MNXR83571

26. Serine acetyltransferase (EC 2.3.1.30)
   Acetyl-CoA + L-serine → O-Acetyl-L-serine + CoA  (cytoplasm)
   Genes: ERR2221368.contigs.RAST.CDS.2553
   MetaNetX MNXR4808

27. L-Serine Ammonia-Lyase Ec:4.3.1.17
   L-serine → Ammonium + Pyruvate  (cytoplasm)
   Genes: (ERR2221368.contigs.RAST.CDS.3296 or ERR2221368.contigs.RAST.CDS.4313) and (ERR2221368.contigs.RAST.CDS.4313 or ERR2221368.contigs.RAST.CDS.3296)
   MetaNetX MNXR84190

Genes: ERR2221368.contigs.RAST.CDS.4494, ERR2221368.contigs.RAST.CDS.416, ERR2221368.contigs.RAST.CDS.4141, ERR2221368.contigs.RAST.CDS.2739, ERR2221368.contigs.RAST.CDS.761, ERR2221368.contigs.RAST.CDS.780, ERR2221368.contigs.RAST.CDS.748, ERR2221368.contigs.RAST.CDS.740, ERR2221368.contigs.RAST.CDS.760, ERR2221368.contigs.RAST.CDS.2025, ERR2221368.contigs.RAST.CDS.2024, ERR2221368.contigs.RAST.CDS.1826, ERR2221368.contigs.RAST.CDS.3660, ERR2221368.contigs.RAST.CDS.2115, ERR2221368.contigs.RAST.CDS.231, ERR2221368.contigs.RAST.CDS.1145, ERR2221368.contigs.RAST.CDS.3655, ERR2221368.contigs.RAST.CDS.3321, ERR2221368.contigs.RAST.CDS.3416, ERR2221368.contigs.RAST.CDS.2553, ERR2221368.contigs.RAST.CDS.2023, ERR2221368.contigs.RAST.CDS.3296, ERR2221368.contigs.RAST.CDS.4313